KDO(2)-lipid A biosynthesis in Candidatus Thiomargarita nelsonii

Class: Glycolipid biosynthesis. Proteins placed by automatic annotation (unreviewed entries).

Other members. Genes: acpP (THIOM_002642, A0A0A6NZX9), acpP (PN36_04820, A0A0A6PA44)
